Mitophagy - yeast - Pseudocercospora fijiensis
KEGG pathway pfj04139
Organism: Pseudocercospora fijiensis (Eukaryotes > Fungi > Ascomycetes > Dothideomycetes)
Derived from the reference map by orthology, which does not show that the pathway is active here.
Class: Cellular Processes > Transport and catabolism

Mitophagy, which refers to the selective elimination of impaired or excessive mitochondria, is considered to be the main mechanism for mitochondria quality and quantity control. In yeast, oxidative stress or inhibition of TOR induces expression of Agt32, the indispensable mitochondrial outer membrane receptor. Direct phosphorylation of Atg32 by CK2 triggers mitophagy, and two mitogen-activated protein kinase (MAPK) signal transduction pathways are also important in this process. Atg11 is an adaptor protein for selective autophagy, and recruits the cargo to the phagophore assembly site (PAS), where the autophagosome is generated. Then Atg32-Atg8 interaction enhances the formation of the autophagosome surrounding the mitochondria, which finally fuses with vacuoles for degradation. Atg32-Atg11 interaction may also be regulated by Yme1-mediated processing of Atg32, as well as by mitochondrial fission machinery. Some factors have been suggested to positively or negatively regulate the mitophagy via different mechanisms, including Atg1, Atg33, Mss4, Fmc1, Mdm38, Mip1, and Ubp3-Bre5 deubiquitination complex.

Interactions and regulation (reference wiring, genes placed by orthology):
- Sirolimus (JAN/USAN/INN) is linked to TOR2 (relation type not given).
- TOR2 activates the complex of MYCFIDRAFT_52885 [SNRPD3] + MYCFIDRAFT_204881 [SIN3A].
- MYCFIDRAFT_128488 [WSC]/MYCFIDRAFT_191065 [WSC]/MYCFIDRAFT_214645 [WSC] indirectly activates MYCFIDRAFT_104873 [PRKCA].
- MYCFIDRAFT_216871 [SLN1]/MYCFIDRAFT_58316 [SLN1] indirectly inhibits MYCFIDRAFT_202905 [SSK1].
- MYCFIDRAFT_202905 [SSK1] indirectly activates MYCFIDRAFT_107948 [PBS2].
- MYCFIDRAFT_107948 [PBS2] activates MYCFIDRAFT_60280 [P38] by phosphorylation.
- MYCFIDRAFT_60280 [P38] indirectly activates CKB/MYCFIDRAFT_167106 [CSNK2A]/MYCFIDRAFT_184995 [CSNK2B].
- MYCFIDRAFT_55590 [MKK1_2] activates MPS1 by phosphorylation.
- MYCFIDRAFT_186355 [FIS1] activates MYCFIDRAFT_28623 [DNM1L].
- MYCFIDRAFT_28623 [DNM1L] activates MYCFIDRAFT_114161 [ATG11].
- The complex of MYCFIDRAFT_163491 [MDM34] + MYCFIDRAFT_77471 [MDM10] + MYCFIDRAFT_164040 [MDM12] + MYCFIDRAFT_98992 [MMM1] activates MYCFIDRAFT_28623 [DNM1L].

Genes:
- TOR2 (MYCFIDRAFT_205476): phosphatidylinositol 3-kinase tor2 [K07203; EC 2.7.11.1]
- MYCFIDRAFT_52885: hypothetical protein [K11088]
- MYCFIDRAFT_204881: hypothetical protein [K11644]
- MYCFIDRAFT_173622: hypothetical protein [K08955; EC 3.4.24.-]
- MYCFIDRAFT_128488: hypothetical protein [K11244]
- MYCFIDRAFT_191065: hypothetical protein [K11244]
- MYCFIDRAFT_214645: hypothetical protein [K11244]
- MYCFIDRAFT_104873: hypothetical protein [K02677; EC 2.7.11.13]
- MYCFIDRAFT_55590: hypothetical protein [K08294; EC 2.7.12.2]
- MPS1 (MYCFIDRAFT_61036): mitogen-activated protein kinase [K04464; EC 2.7.11.24]
- MYCFIDRAFT_216871: hypothetical protein [K11231; EC 2.7.13.3]
- MYCFIDRAFT_58316: hypothetical protein [K11231; EC 2.7.13.3]
- MYCFIDRAFT_202905: hypothetical protein [K11233]
- MYCFIDRAFT_107948: hypothetical protein [K11227; EC 2.7.12.2]
- MYCFIDRAFT_60280: mitogen-activated protein kinase [K04441; EC 2.7.11.24]
- MYCFIDRAFT_167106: casein kinase II [K03097; EC 2.7.11.1]
- CKB (MYCFIDRAFT_148470): casein kinase II, regulatory subunit [K03115]
- MYCFIDRAFT_184995: casein kinase II, beta subunit [K03115]
- MYCFIDRAFT_186355: hypothetical protein [K17969]
- MYCFIDRAFT_28623: hypothetical protein [K17065; EC 3.6.5.5]
- MYCFIDRAFT_114161: hypothetical protein [K08330]
- MYCFIDRAFT_163491: hypothetical protein [K17775]
- MYCFIDRAFT_77471: hypothetical protein [K17774]
- MYCFIDRAFT_164040: hypothetical protein [K17765]
- MYCFIDRAFT_98992: hypothetical protein [K17764]
- MYCFIDRAFT_72353: hypothetical protein [K08341]
- MYCFIDRAFT_156116: Serine/threonine-protein kinase [K08269; EC 2.7.11.1]
- MYCFIDRAFT_210800: hypothetical protein [K19717]
- MYCFIDRAFT_133445: hypothetical protein [K19708; EC 3.1.3.16, 3.1.3.43]
- MYCFIDRAFT_106686: hypothetical protein [K00889; EC 2.7.1.68]
- MYCFIDRAFT_46624: hypothetical protein [K18191]
- MYCFIDRAFT_186892: hypothetical protein [K02332; EC 2.7.7.7]
- MYCFIDRAFT_212284: hypothetical protein [K17800]
- MYCFIDRAFT_49312: hypothetical protein [K11841; EC 3.4.19.12]
